Amino acid metabolism > biosynthesis > pyruvate family > pyruvate-derived amino acids > leucine > isopropylmalate isomerase heterodimer > small subunit
Zea mays, MapMan bin assignment (PLAZA 5.0)

Identifier: 4.1.3.2.5.2.2
Parent bin: Amino acid metabolism > biosynthesis > pyruvate family > pyruvate-derived amino acids > leucine > isopropylmalate isomerase heterodimer

Genes assigned to this bin (1):
- LOC100286245 (3-isopropylmalate dehydratase small subunit 2)
